Peptidoglycan biosynthesis in Amylolactobacillus amylophilus DSM 20533 = JCM 1125

Class: Cell wall biogenesis. Proteins placed by automatic annotation (unreviewed entries).

Member: D-alanine--D-alanine ligase (EC 6.3.2.4). Genes: ddl (FD40_GL000205, A0A0R1YTD8), ddl (FD40_GL000771, A0A0R1YV55), ddl (LA20533_00580, A0A1L6XA99)
  2 D-alanine + ATP = D-alanyl-D-alanine + ADP + phosphate + H(+) [RHEA:11224]
Member: UDP-N-acetylmuramate dehydrogenase (EC 1.3.1.98). Genes: murB (FD40_GL000399, A0A0R1YKH2)
  UDP-N-acetyl-alpha-D-muramate + NADP(+) = UDP-N-acetyl-3-O-(1-carboxyvinyl)-alpha-D-glucosamine + NADPH + H(+) [RHEA:12248]
Member: glutamate racemase (EC 5.1.1.3). Genes: murI (FD40_GL000858, A0A0R1YIS0)
  L-glutamate = D-glutamate [RHEA:12813]
Member: UDP-N-acetylmuramoyl-L-alanine--D-glutamate ligase (EC 6.3.2.9). Genes: murD (FD40_GL000519, A0A0R1YPB2)
  UDP-N-acetyl-alpha-D-muramoyl-L-alanine + D-glutamate + ATP = UDP-N-acetyl-alpha-D-muramoyl-L-alanyl-D-glutamate + ADP + phosphate + H(+) [RHEA:16429]
Member: UDP-N-acetylglucosamine 1-carboxyvinyltransferase (EC 2.5.1.7). Genes: murA (FD40_GL001063, A0A0R1YK79)
  phosphoenolpyruvate + UDP-N-acetyl-alpha-D-glucosamine = UDP-N-acetyl-3-O-(1-carboxyvinyl)-alpha-D-glucosamine + phosphate [RHEA:18681]
Member: phospho-N-acetylmuramoyl-pentapeptide-transferase (EC 2.7.8.13). Genes: mraY (FD40_GL000518, A0A0R1YU93)
  UDP-N-acetyl-alpha-D-muramoyl-L-alanyl-gamma-D-glutamyl-L-lysyl-D-alanyl-D-alanine + di-trans,octa-cis-undecaprenyl phosphate = Mur2Ac(oyl-L-Ala-gamma-D-Glu-L-Lys-D-Ala-D-Ala)-di-trans,octa-cis-undecaprenyl diphosphate + UMP [RHEA:21920]
Member: undecaprenyldiphospho-muramoylpentapeptide beta-N-acetylglucosaminyltransferase (EC 2.4.1.227). Genes: murG (FD40_GL000520, A0A0R1YLG9)
  Mur2Ac(oyl-L-Ala-gamma-D-Glu-L-Lys-D-Ala-D-Ala)-di-trans,octa-cis-undecaprenyl diphosphate + UDP-N-acetyl-alpha-D-glucosamine = beta-D-GlcNAc-(1->4)-Mur2Ac(oyl-L-Ala-gamma-D-Glu-L-Lys-D-Ala-D-Ala)-di-trans,octa-cis-undecaprenyl diphosphate + UDP + H(+) [RHEA:23192]
Member: UDP-N-acetylmuramate--L-alanine ligase (EC 6.3.2.8). Genes: murC (FD40_GL001242, A0A0R1YGN2)
  UDP-N-acetyl-alpha-D-muramate + L-alanine + ATP = UDP-N-acetyl-alpha-D-muramoyl-L-alanine + ADP + phosphate + H(+) [RHEA:23372]
Member: UDP-N-acetylmuramoyl-tripeptide--D-alanyl-D-alanine ligase (EC 6.3.2.10). Genes: murF (FD40_GL001054, A0A0R1YSS2)
  D-alanyl-D-alanine + UDP-N-acetyl-alpha-D-muramoyl-L-alanyl-gamma-D-glutamyl-meso-2,6-diaminopimelate + ATP = UDP-N-acetyl-alpha-D-muramoyl-L-alanyl-gamma-D-glutamyl-meso-2,6-diaminopimeloyl-D-alanyl-D-alanine + ADP + phosphate + H(+) [RHEA:28374]
  UDP-N-acetyl-alpha-D-muramoyl-L-alanyl-gamma-D-glutamyl-L-lysine + D-alanyl-D-alanine + ATP = UDP-N-acetyl-alpha-D-muramoyl-L-alanyl-gamma-D-glutamyl-L-lysyl-D-alanyl-D-alanine + ADP + phosphate + H(+) [RHEA:16085]
Member: lipid II isoglutaminyl synthase (glutamine-hydrolyzing) (EC 6.3.5.13); glutaminase (EC 3.5.1.2). Genes: gatD (FD40_GL000085, A0A0R1YWB0), gatD (LA20533_04665, A0A1L6XC91)
  beta-D-GlcNAc-(1->4)-Mur2Ac(oyl-L-Ala-gamma-D-Glu-L-Lys-D-Ala-D-Ala)-di-trans,octa-cis-undecaprenyl diphosphate + L-glutamine + ATP + H2O = beta-D-GlcNAc-(1->4)-Mur2Ac(oyl-L-Ala-D-isoglutaminyl-L-Lys-D-Ala-D-Ala)-di-trans,octa-cis-undecaprenyl diphosphate + L-glutamate + ADP + phosphate + H(+) [RHEA:57928]
  L-glutamine + H2O = L-glutamate + NH4(+) [RHEA:15889]
Member: lipid II isoglutaminyl synthase (glutamine-hydrolyzing) (EC 6.3.5.13). Genes: murT (FD40_GL000474, A0A0R1YJH7)
  beta-D-GlcNAc-(1->4)-Mur2Ac(oyl-L-Ala-gamma-D-Glu-L-Lys-D-Ala-D-Ala)-di-trans,octa-cis-undecaprenyl diphosphate + L-glutamine + ATP + H2O = beta-D-GlcNAc-(1->4)-Mur2Ac(oyl-L-Ala-D-isoglutaminyl-L-Lys-D-Ala-D-Ala)-di-trans,octa-cis-undecaprenyl diphosphate + L-glutamate + ADP + phosphate + H(+) [RHEA:57928]
  beta-D-GlcNAc-(1->4)-Mur2Ac(oyl-L-Ala-gamma-D-Glu-L-Lys-D-Ala-D-Ala)-di-trans,octa-cis-undecaprenyl diphosphate + ATP = beta-D-GlcNAc-(1->4)-Mur2Ac(oyl-L-Ala-gamma-D-O-P-Glu-L-Lys-D-Ala-D-Ala)-di-trans,octa-cis-undecaprenyl diphosphate + ADP [RHEA:59488]
  beta-D-GlcNAc-(1->4)-Mur2Ac(oyl-L-Ala-gamma-D-O-P-Glu-L-Lys-D-Ala-D-Ala)-di-trans,octa-cis-undecaprenyl diphosphate + NH4(+) = beta-D-GlcNAc-(1->4)-Mur2Ac(oyl-L-Ala-D-isoglutaminyl-L-Lys-D-Ala-D-Ala)-di-trans,octa-cis-undecaprenyl diphosphate + phosphate + H(+) [RHEA:57932]
Other members. Genes: murE (FD40_GL001409, A0A0R1YGC8), FD40_GL001410 (A0A0R1YH74), FD40_GL001413 (A0A0R1YL20), murC (LA20533_01070, A0A1L6XAI8), murI (LA20533_01615, A0A1L6XAQ3), murF (LA20533_02610, A0A1L6XB80), murA (LA20533_02650, A0A1L6XBC0), ddl (LA20533_03435, A0A1L6XBM5), murE (LA20533_04990, A0A1L6XCE8), LA20533_04970 (A0A1L6XCF3), murB (LA20533_06895, A0A1L6XDE0), murT (LA20533_07280, A0A1L6XDK9), murG (LA20533_07515, A0A1L6XDP7), murD (LA20533_07510, A0A1L6XDQ6), mraY (LA20533_07505, A0A1L6XDS1), LA20533_04985 (A0A1L6XEB3)
